(R)-pantothenate biosynthesis in Anaerococcus octavius

Class: Cofactor biosynthesis. Proteins placed by automatic annotation (unreviewed entries).

Sub-pathway: beta-alanine from L-aspartate
Step 1 of 1: aspartate 1-decarboxylase (EC 4.1.1.11). Genes: panD (CYJ34_08115, A0A2I1M529)
  L-aspartate + H(+) = beta-alanine + CO2 [RHEA:19497]

Sub-pathway: (R)-pantothenate from (R)-pantoate and beta-alanine
Step 1 of 1: pantoate--beta-alanine ligase (AMP-forming) (EC 6.3.2.1). Genes: panC (CYJ34_08120, A0A2I1M532)
  (R)-pantoate + beta-alanine + ATP = (R)-pantothenate + AMP + diphosphate + H(+) [RHEA:10912]
